A KEGG organism pathway
Organism: Pectobacterium araliae (Prokaryotes > Bacteria > Enterobacteria > Pectobacterium)
Genes are placed on KEGG's reference pathway by orthology. The organism may not use every step.
Only part of this genome's gene assignments is listed here.

Genes
dnaK (PEC302110_05410): molecular chaperone DnaK [K04043]
groL (PEC302110_34350): chaperonin GroEL [K04077; EC 5.6.1.7]
htpG (PEC302110_10620): molecular chaperone HtpG [K04079]

This pathway is Integrated stress response (ISR) signaling pathway - Pectobacterium araliae.
KEGG pathway parl04156
Class: Cellular Processes > Cell growth and death
